One subsystem of AGORA2 Lactobacillus lindneri DSM 20690 JCM 11027, a genome-scale metabolic model of Lactobacillus lindneri DSM 20690 JCM 11027, version 2.01: 16 reactions and 19 genes.
Reactions are grouped by the subsystem they have in other AGORA2 strains.

1. acetoin dehydrogenase, EC 1.1.1.5
   (R)-Acetoin + NAD+ -> Diacetyl + H+ + NADH  (cytoplasm)
   Genes: BHU33_RS01260

2. alcohol dehydrogenase (glycerol), EC 1.1.1.1
   D-Glyceraldehyde + H+ + NADH <-> Glycerol + NAD+  (cytoplasm)
   Genes: BHU33_RS04145 or BHU33_RS04150 or BHU33_RS03285

3. D-Lactate dehydrogenase irreversible, EC 1.1.2.4, 1.1.2.5
   2 Ferricytochrome c + D-lactate -> 2 Ferrocytochrome C + 2 H+ + Pyruvate  (cytoplasm)
   Genes: BHU33_RS03485 or BHU33_RS04120 or BHU33_RS06045 or BHU33_RS03715 or BHU33_RS03490

4. D-Lactate Dehydrogenase, EC 1.1.1.28
   D-lactate + NAD+ <-> H+ + NADH + Pyruvate  (cytoplasm)
   Genes: BHU33_RS03485 or BHU33_RS03715 or BHU33_RS03490 or BHU33_RS06045 or BHU33_RS04120

5. pyruvate oxidase, EC 1.2.2.2
   H2O + Pyruvate + Ubiquinone-8 -> Acetate + CO2 + Ubiquinol-8  (cytoplasm)
   Genes: BHU33_RS07340

6. acetate kinase, EC 2.7.2.1
   Acetate + ATP <-> Acetyl phosphate + ADP  (cytoplasm)
   Genes: BHU33_RS01130

7. phosphotransacetylase, EC 2.3.1.8
   Acetyl-CoA + phosphate <-> Acetyl phosphate + CoA  (cytoplasm)
   Genes: BHU33_RS00470

8. pyruvate decarboxylase, EC 4.1.1.1
   H+ + Pyruvate -> Acetaldehyde + CO2  (cytoplasm)
   Genes: BHU33_RS03050

9. acetaldehyde dehydrogenase (acetylating), EC 1.2.1.10
   Acetaldehyde + CoA + NAD+ <-> Acetyl-CoA + H+ + NADH  (cytoplasm)
   Genes: BHU33_RS04150

10. Acetyl-CoA:carbon-dioxide ligase (ADP-forming), EC 6.4.1.2
   Acetyl-CoA + Carboxybiotin-carboxyl-carrier protein -> Holocarboxylase (biotin covalent bound to Lys residue of apoC) + Malonyl-CoA  (cytoplasm)
   Genes: BHU33_RS03770 and BHU33_RS03765

11. pyruvate oxidase, EC 1.2.3.3
   H+ + O2 + phosphate + Pyruvate -> Acetyl phosphate + CO2 + Hydrogen peroxide  (cytoplasm)
   Genes: BHU33_RS05430

12. D-lactate dehydrogenase, EC 1.1.2.4
   D-lactate + Ubiquinone-8 -> Pyruvate + Ubiquinol-8  (cytoplasm)
   Genes: BHU33_RS03715 or BHU33_RS03490 or BHU33_RS04120 or BHU33_RS06045 or BHU33_RS03485

13. L-Lactate dehydrogenase, irreversible
   2 Ferricytochrome c + L-lactate -> 2 Ferrocytochrome C + 2 H+ + Pyruvate  (cytoplasm)
   Genes: BHU33_RS00185 or BHU33_RS04375

14. L-Lactate dehydrogenase (ubiquinone), EC 1.1.2.3
   L-lactate + Ubiquinone-8 -> Pyruvate + Ubiquinol-8  (cytoplasm)
   Genes: BHU33_RS04375 or BHU33_RS00185

15. L-Lactate dehydrogenase (menaquinone), EC 1.1.2.3
   L-lactate + Menaquinone 8 -> Menaquinol 8 + Pyruvate  (cytoplasm)
   Genes: BHU33_RS00185 or BHU33_RS04375

16. Malic Enzyme (NADP), EC 1.1.1.40
   L-malate + NADP+ -> CO2 + NADPH + Pyruvate  (cytoplasm)
   Genes: BHU33_RS05255

Genes: BHU33_RS04150, BHU33_RS03770, BHU33_RS03765, BHU33_RS01130, BHU33_RS01260, BHU33_RS04145, BHU33_RS03285, BHU33_RS03485, BHU33_RS04120, BHU33_RS06045, BHU33_RS03715, BHU33_RS03490, BHU33_RS00185, BHU33_RS04375, BHU33_RS05255, BHU33_RS07340, BHU33_RS00470, BHU33_RS03050, BHU33_RS05430

Subsystem: Pyruvate metabolism